MapMan bin: Nutrient uptake > metal homeostasis > iron > regulation > bHLH-Ib-class iron/copper homeostasis regulator
Species: Arabidopsis thaliana
Database: MapMan bin assignment (PLAZA 5.0)
Identifier: 25.4.2.1.6
Parent bin: Nutrient uptake > metal homeostasis > iron > regulation

Genes assigned to this bin (5):
- AT1G71200 (basic helix-loop-helix (bHLH) DNA-binding superfamily protein)
- BHLH100 (basic helix-loop-helix protein 100)
- BHLH101 (basic helix-loop-helix (bHLH) DNA-binding superfamily protein)
- bHLH38 (basic helix-loop-helix (bHLH) DNA-binding superfamily protein)
- bHLH39 (basic helix-loop-helix (bHLH) DNA-binding superfamily protein)
